RNA polymerase in Jonesia denitrificans DSM 20603

Genome GCF_000024065.1 (Actinomycetota); 7 of 16 orthologous groups present.

- RpoA, DNA-directed RNA polymerase, alpha subunit/40 kD subunit (COG0202): JDEN_RS03075 (WP_015770905.1, 334 aa)
- RpoB, DNA-directed RNA polymerase, beta subunit/140 kD subunit (COG0085): JDEN_RS02910 (WP_015770873.1, 1170 aa)
- RpoC, DNA-directed RNA polymerase, beta' subunit/160 kD subunit (COG0086): JDEN_RS02915 (WP_015770874.1, 1290 aa)
- RpoD, DNA-directed RNA polymerase, sigma subunit (sigma70/sigma32) (COG0568): JDEN_RS07195 (WP_041287856.1, 522 aa)
- RpoE, DNA-directed RNA polymerase specialized sigma subunit, sigma24 family (COG1595): JDEN_RS04060 (WP_015771101.1, 177 aa), JDEN_RS09135 (WP_088585258.1, 215 aa), JDEN_RS10670 (WP_015772387.1, 180 aa), JDEN_RS12880 (WP_015770597.1, 512 aa)
- RpoZ, DNA-directed RNA polymerase, subunit K/omega (COG1758): JDEN_RS06635 (WP_015771601.1, 90 aa)
- FliA, DNA-directed RNA polymerase specialized sigma subunit (COG1191): JDEN_RS05020 (WP_015771286.1, 283 aa), JDEN_RS10250 (WP_226926558.1, 298 aa)
Not found in this genome: RpoE (COG3343), RpoEps (COG5503), RpoF (COG1460), RpoN (COG1508), RPB5 (COG2012), RPB7 (COG1095), RPB9 (COG1594), RPB11 (COG1761), RPC10 (COG1996)
